7,8-dihydroneopterin triphosphate biosynthesis in Prevotella vespertina

Class: Cofactor biosynthesis. Proteins placed by automatic annotation (unreviewed entries).

Sub-pathway: 7,8-dihydroneopterin triphosphate from GTP
Step 1 of 1: GTP cyclohydrolase I (EC 3.5.4.16). Genes: folE (F0475_08035, A0A7C9HEG8)
  GTP + H2O = 7,8-dihydroneopterin 3'-triphosphate + formate + H(+) [RHEA:17473]
